Pathway: Glycine, serine and threonine metabolism - Rhodoluna sp. KAS3
KEGG pathway rhok00260
Organism: Rhodoluna sp. KAS3 (Prokaryotes > Bacteria > Actinomycetota > Rhodoluna)
Derived from the reference map by orthology, which does not show that the pathway is active here.
Only part of this genome's gene assignments is listed here.
Class: Metabolism > Amino acid metabolism

Serine is derived from 3-phospho-D-glycerate, an intermediate of glycolysis, and glycine is derived from serine. Threonine is an essential amino acid, which animals cannot synthesize. In bacteria and plants, threonine is derived from aspartate.

Threonine biosynthesis, aspartate => homoserine => threonine (module M00018, partly present):
1. L-Aspartate => 4-Phospho-L-aspartate. Reaction R00480.
2. 4-Phospho-L-aspartate => L-Aspartate 4-semialdehyde. L-Aspartate 4-semialdehyde + Orthophosphate + NADP+ <=> 4-Phospho-L-aspartate + NADPH + H+ (R02291, EC 1.2.1.11). Catalysed by aspartate-semialdehyde dehydrogenase: asd (RKAS3_10610).
3. L-Aspartate 4-semialdehyde <=> L-Homoserine. L-Homoserine + NAD+ <=> L-Aspartate 4-semialdehyde + NADH + H+ (R01773, EC 1.1.1.3). Catalysed by homoserine dehydrogenase: thrA (RKAS3_03640). Alternatively: L-Homoserine + NADP+ <=> L-Aspartate 4-semialdehyde + NADPH + H+ (R01775, EC 1.1.1.3). Catalysed by homoserine dehydrogenase: thrA.
4. L-Homoserine => O-Phospho-L-homoserine. ATP + L-Homoserine <=> ADP + O-Phospho-L-homoserine (R01771, EC 2.7.1.39). Catalysed by homoserine kinase: thrB (RKAS3_03660).
5. O-Phospho-L-homoserine => L-Threonine. O-Phospho-L-homoserine + H2O <=> L-Threonine + Orthophosphate (R01466, EC 4.2.3.1). Catalysed by threonine synthase: RKAS3_03650.

Serine biosynthesis, glycerate-3P => serine (module M00020, partly present):
1. 3-Phospho-D-glycerate <=> 3-Phosphonooxypyruvate. 3-Phospho-D-glycerate + NAD+ <=> 3-Phosphonooxypyruvate + NADH + H+ (R01513, EC 1.1.1.95). Catalysed by D-3-phosphoglycerate dehydrogenase / 2-oxoglutarate reductase: RKAS3_03060.
2. 3-Phosphonooxypyruvate <=> O-Phospho-L-serine. O-Phospho-L-serine + 2-Oxoglutarate <=> 3-Phosphonooxypyruvate + L-Glutamate (R04173, EC 2.6.1.52). Catalysed by phosphoserine aminotransferase: serC (RKAS3_09790).
3. O-Phospho-L-serine => L-Serine. Reaction R00582.

Further reactions:
  Glycine <=> L-Serine. 5,10-Methylenetetrahydrofolate + Glycine + H2O <=> Tetrahydrofolate + L-Serine (R00945, EC 2.1.2.1). Catalysed by glycine hydroxymethyltransferase: glyA1 (RKAS3_02070).
  Dihydrolipoylprotein => Lipoylprotein. Dihydrolipoylprotein + NAD+ <=> Lipoylprotein + NADH + H+ (R03815, EC 1.8.1.4). Catalysed by dihydrolipoyl dehydrogenase: pdhD (RKAS3_06760).
  L-Serine => L-Tryptophan. L-Serine + Indoleglycerol phosphate <=> L-Tryptophan + D-Glyceraldehyde 3-phosphate + H2O (R02722, EC 4.2.1.20). Catalysed by tryptophan synthase alpha chain: trpA (RKAS3_05940).
  2-Phospho-D-glycerate <=> 3-Phospho-D-glycerate (R01518, EC 5.4.2.11). Catalysed by 2,3-bisphosphoglycerate-dependent phosphoglycerate mutase: gpm (RKAS3_10040).
